Organism: Flavobacterium rakeshii. Proteins placed by automatic annotation (unreviewed entries).

Sub-pathway: IMP from 5-formamido-1-(5-phospho-D-ribosyl)imidazole-4-carboxamide
Step 1 of 1: IMP cyclohydrolase (EC 3.5.4.10); phosphoribosylaminoimidazolecarboxamide formyltransferase (EC 2.1.2.3). Genes: purH (GN157_02920, A0A6N8H9M6)
  IMP + H2O = 5-formamido-1-(5-phospho-D-ribosyl)imidazole-4-carboxamide [RHEA:18445]
  (6R)-10-formyltetrahydrofolate + 5-amino-1-(5-phospho-beta-D-ribosyl)imidazole-4-carboxamide = 5-formamido-1-(5-phospho-D-ribosyl)imidazole-4-carboxamide + (6S)-5,6,7,8-tetrahydrofolate [RHEA:22192]

Sub-pathway: N(1)-(5-phospho-D-ribosyl)glycinamide from 5-phospho-alpha-D-ribose 1-diphosphate
Step 2 of 2: phosphoribosylamine--glycine ligase (EC 6.3.4.13). Genes: purD (GN157_16200, A0A6N8HHX2)
  5-phospho-beta-D-ribosylamine + glycine + ATP = N(1)-(5-phospho-beta-D-ribosyl)glycinamide + ADP + phosphate + H(+) [RHEA:17453]

Sub-pathway: N(2)-formyl-N(1)-(5-phospho-D-ribosyl)glycinamide from N(1)-(5-phospho-D-ribosyl)glycinamide (10-formyl THF route)
Step 1 of 1: phosphoribosylglycinamide formyltransferase 1 (EC 2.1.2.2). Genes: purN (GN157_17365, A0A6N8HIK8)
  N(1)-(5-phospho-beta-D-ribosyl)glycinamide + (6R)-10-formyltetrahydrofolate = N(2)-formyl-N(1)-(5-phospho-beta-D-ribosyl)glycinamide + (6S)-5,6,7,8-tetrahydrofolate + H(+) [RHEA:15053]

Sub-pathway: N(2)-formyl-N(1)-(5-phospho-D-ribosyl)glycinamide from N(1)-(5-phospho-D-ribosyl)glycinamide (formate route)
Step 1 of 1: phosphoribosylglycinamide formyltransferase 2 (EC 6.3.1.21). Genes: purT (GN157_15480, A0A6N8HHI2)
  N(1)-(5-phospho-beta-D-ribosyl)glycinamide + formate + ATP = N(2)-formyl-N(1)-(5-phospho-beta-D-ribosyl)glycinamide + ADP + phosphate + H(+) [RHEA:24829]

Sub-pathway: 5-amino-1-(5-phospho-D-ribosyl)imidazole from N(2)-formyl-N(1)-(5-phospho-D-ribosyl)glycinamide
Step 1 of 2: phosphoribosylformylglycinamidine synthase (EC 6.3.5.3). Genes: purL (GN157_00255, A0A6N8HCF8)
  N(2)-formyl-N(1)-(5-phospho-beta-D-ribosyl)glycinamide + L-glutamine + ATP + H2O = 2-formamido-N(1)-(5-O-phospho-beta-D-ribosyl)acetamidine + L-glutamate + ADP + phosphate + H(+) [RHEA:17129]
Step 2 of 2: phosphoribosylformylglycinamidine cyclo-ligase (EC 6.3.3.1). Genes: GN157_04995 (A0A6N8HB16)
  2-formamido-N(1)-(5-O-phospho-beta-D-ribosyl)acetamidine + ATP = 5-amino-1-(5-phospho-beta-D-ribosyl)imidazole + ADP + phosphate + H(+) [RHEA:23032]

Sub-pathway: 5-amino-1-(5-phospho-D-ribosyl)imidazole-4-carboxylate from 5-amino-1-(5-phospho-D-ribosyl)imidazole (N5-CAIR route)
Step 1 of 2: 5-(carboxyamino)imidazole ribonucleotide synthase (EC 6.3.4.18). Genes: purK (GN157_08350, A0A6N8HEK8)
  5-amino-1-(5-phospho-beta-D-ribosyl)imidazole + hydrogencarbonate + ATP = 5-carboxyamino-1-(5-phospho-D-ribosyl)imidazole + ADP + phosphate + 2 H(+) [RHEA:19317]
Step 2 of 2: 5-(carboxyamino)imidazole ribonucleotide mutase (EC 5.4.99.18). Genes: purE (GN157_08355, A0A6N8HAP2)
  5-carboxyamino-1-(5-phospho-D-ribosyl)imidazole + H(+) = 5-amino-1-(5-phospho-D-ribosyl)imidazole-4-carboxylate [RHEA:13193]

Sub-pathway: 5-amino-1-(5-phospho-D-ribosyl)imidazole-4-carboxamide from 5-amino-1-(5-phospho-D-ribosyl)imidazole-4-carboxylate
Step 1 of 2: phosphoribosylaminoimidazolesuccinocarboxamide synthase (EC 6.3.2.6). Genes: purC (GN157_11645, A0A6N8HF80)
  5-amino-1-(5-phospho-D-ribosyl)imidazole-4-carboxylate + L-aspartate + ATP = (2S)-2-[5-amino-1-(5-phospho-beta-D-ribosyl)imidazole-4-carboxamido]succinate + ADP + phosphate + 2 H(+) [RHEA:22628]
Step 2 of 2: adenylosuccinate lyase (EC 4.3.2.2). Genes: purB (GN157_04240, A0A6N8H8T0)
  (2S)-2-[5-amino-1-(5-phospho-beta-D-ribosyl)imidazole-4-carboxamido]succinate = 5-amino-1-(5-phospho-beta-D-ribosyl)imidazole-4-carboxamide + fumarate [RHEA:23920]
  N(6)-(1,2-dicarboxyethyl)-AMP = fumarate + AMP [RHEA:16853]

Pathway: IMP biosynthesis via de novo pathway (purine metabolism) in Flavobacterium rakeshii.
